Pathway: Novobiocin biosynthesis - Thalassobaculum sp. OXR-137
KEGG pathway thar00401
Organism: Thalassobaculum sp. OXR-137 (Prokaryotes > Bacteria > Alphaproteobacteria > Thalassobaculum)
Projected from a reference pathway through KEGG orthologs, so not all of it need apply to this organism.
Class: Metabolism > Biosynthesis of other secondary metabolites

## Reactions
* L-Tyrosine <=> 3-(4-Hydroxyphenyl)pyruvate. L-Tyrosine + 2-Oxoglutarate <=> 3-(4-Hydroxyphenyl)pyruvate + L-Glutamate (R00734, EC 2.6.1.1, 2.6.1.9). Catalysed by aspartate aminotransferase: T8K17_11640; histidinol-phosphate aminotransferase: hisC (T8K17_01980), hisC (T8K17_04475).
* Prephenate => 3-(4-Hydroxyphenyl)pyruvate. Prephenate + NAD+ <=> 3-(4-Hydroxyphenyl)pyruvate + CO2 + NADH + H+ (R01728, EC 1.3.1.12). Catalysed by cyclohexadieny/prephenate dehydrogenase: T8K17_04480.
